AMP biosynthesis via de novo pathway in Streptomyces liangshanensis

Class: Purine metabolism. Proteins placed by automatic annotation (unreviewed entries).

Sub-pathway: AMP from IMP
Step 1 of 2: adenylosuccinate synthase (EC 6.3.4.4). Genes: purA (HA039_15580, A0A6G9H0A1)
  IMP + L-aspartate + GTP = N(6)-(1,2-dicarboxyethyl)-AMP + GDP + phosphate + 2 H(+) [RHEA:15753]
Step 2 of 2: adenylosuccinate lyase (EC 4.3.2.2). Genes: HA039_29870 (A0A6G9H5Z3)
  N(6)-(1,2-dicarboxyethyl)-AMP = fumarate + AMP [RHEA:16853]
  (2S)-2-[5-amino-1-(5-phospho-beta-D-ribosyl)imidazole-4-carboxamido]succinate = 5-amino-1-(5-phospho-beta-D-ribosyl)imidazole-4-carboxamide + fumarate [RHEA:23920]
